Glutathione metabolism - Oreochromis niloticus (Nile tilapia)
KEGG pathway onl00480
Organism: Oreochromis niloticus (Nile tilapia) (Eukaryotes > Animals > Fishes > other Teleostei)
Projected from a reference pathway through KEGG orthologs, so not all of it need apply to this organism.
Class: Metabolism > Metabolism of other amino acids

Glutathione biosynthesis, glutamate => glutathione (module M00118, complete in this genome)
(1) L-Glutamate => gamma-L-Glutamyl-L-cysteine. ATP + L-Glutamate + L-Cysteine <=> ADP + Orthophosphate + gamma-L-Glutamyl-L-cysteine (R00894, EC 6.3.2.2). Catalysed by glutamate---cysteine ligase catalytic subunit: gclc (100696334); glutamate---cysteine ligase regulatory subunit: gclm (100708953).
(2) gamma-L-Glutamyl-L-cysteine => Glutathione. ATP + gamma-L-Glutamyl-L-cysteine + Glycine <=> ADP + Orthophosphate + Glutathione (R00497, EC 6.3.2.3). Catalysed by glutathione synthase: gss (100690475).

Further reactions
- gamma-L-Glutamyl-L-cysteine => L-Cysteine + 5-Oxoproline. gamma-L-Glutamyl-L-cysteine <=> 5-Oxoproline + L-Cysteine (R02743, EC 4.3.2.9). Catalysed by gamma-glutamylcyclotransferase: ggcta (100703332), ggctb (100712042).
- 5-Oxoproline => L-Glutamate. ATP + 5-Oxoproline + 2 H2O <=> ADP + Orthophosphate + L-Glutamate (R00251, EC 3.5.2.9). Catalysed by 5-oxoprolinase (ATP-hydrolysing): oplah (100708880).
- NADPH + Glutathione disulfide => NADP+ + Glutathione. 2 Glutathione + NADP+ <=> Glutathione disulfide + NADPH + H+ (R00115, EC 1.8.1.7). Catalysed by glutathione reductase (NADPH): gsr (100711921).
- Glutathione => Glutathione disulfide. Hydrogen peroxide + 2 Glutathione <=> Glutathione disulfide + 2 H2O (R00274, EC 1.11.1.9). Catalysed by glutathione peroxidase: gpx1a (100534483), gpx3 (100690287), gpx1b (100694221), gpx9 (100694932), gpx8 (100696661), gpx2 (100700650), gpx7 (100701216).
- Glutathione => Cys-Gly + L-Glutamate. Glutathione + H2O <=> Cys-Gly + L-Glutamate (R00494, EC 3.4.19.13). Catalysed by gamma-glutamyltranspeptidase / glutathione hydrolase: ggt7 (100698815), 100701081, 100705018; gamma-glutamyltranspeptidase / glutathione hydrolase / leukotriene-C4 hydrolase: 100694003, ggt1 (100699656), 100699923, ggt5b (100703292), ggt1b (100703561), 100703613, 100703885, 100710495, 102081842, 106097761, 109204494.
- Cys-Gly => Glycine + L-Cysteine. Cys-Gly + H2O <=> L-Cysteine + Glycine (R00899, EC 3.4.11.1, 3.4.11.2). Catalysed by leucyl aminopeptidase: zgc:152830 (100693807); aminopeptidase N: anpepa (100696673), anpeplb (100702599), 100707734, 100708003, 100708125, 102079959; cytosol aminopeptidase: lap3 (100702018).
- Glutathione + L-Amino acid => (5-L-Glutamyl)-L-amino acid + Cys-Gly. Glutathione + L-Amino acid <=> Cys-Gly + (5-L-Glutamyl)-L-amino acid (R01262, EC 2.3.2.2). Catalysed by gamma-glutamyltranspeptidase / glutathione hydrolase: ggt7, 100701081, 100705018; gamma-glutamyltranspeptidase / glutathione hydrolase / leukotriene-C4 hydrolase: 100694003, ggt1, 100699923, ggt5b, ggt1b, 100703613, 100703885, 100710495, 102081842, 106097761, 109204494.
- (5-L-Glutamyl)-L-amino acid <=> 5-Oxoproline + L-Amino acid (R03749, EC 4.3.2.9). Catalysed by gamma-glutamylcyclotransferase: ggcta, ggctb.
- Glutathione => Glutathione disulfide. Insulin + 2 Glutathione <=> Reduced insulin + Glutathione disulfide (R02824, EC 1.8.4.2). Catalysed by protein-disulfide reductase (glutathione): txndc12 (100695664).
- Glutathione => Glutathione disulfide. Lipid hydroperoxide + 2 Glutathione <=> Lipid + Glutathione disulfide + 2 H2O (R03167, EC 1.11.1.12). Catalysed by phospholipid-hydroperoxide glutathione peroxidase: gpx4a (100696691), 100711165.
- RX + Glutathione => R-S-Glutathione. RX + Glutathione <=> Halide + R-S-Glutathione (R03522, EC 2.5.1.18). Catalysed by glutathione S-transferase: 100534425, gsta (100534426), gstt1b (100534455), 100689761, 100690031, 100690298, mgst3b (100690646), 100692070, 100694673, 100695721, 100696000, 100696147, 100696412, mgst2 (100697013), 100699397, gstt2 (100699693), 100699992, 100700109, 100700381, 100702716, 100702985, mgst3a (100705617), 100707162, 102075633, 106098252, 109194248, 109194535; glutathione S-transferase kappa 1: gstk1 (100709083); glutathione transferase: lancl1 (100697974).
- R-S-Glutathione => R-S-Cysteinylglycine + L-Glutamate. R-S-Glutathione + H2O <=> R-S-Cysteinylglycine + L-Glutamate (R03916, EC 2.3.2.2). Catalysed by gamma-glutamyltranspeptidase / glutathione hydrolase: ggt7, 100701081, 100705018; gamma-glutamyltranspeptidase / glutathione hydrolase / leukotriene-C4 hydrolase: 100694003, ggt1, 100699923, ggt5b, ggt1b, 100703613, 100703885, 100710495, 102081842, 106097761, 109204494.
- R-S-Cysteinylglycine => S-Substituted L-cysteine + Glycine. R-S-Cysteinylglycine + H2O <=> S-Substituted L-cysteine + Glycine (R04951, EC 3.4.11.1, 3.4.11.2). Catalysed by leucyl aminopeptidase: zgc:152830; aminopeptidase N: anpepa, anpeplb, 100707734, 100708003, 100708125, 102079959; cytosol aminopeptidase: lap3.
- S-Substituted L-cysteine + Acetyl-CoA => S-Substituted N-acetyl-L-cysteine. Acetyl-CoA + S-Substituted L-cysteine <=> CoA + S-Substituted N-acetyl-L-cysteine (R04950, EC 2.3.1.80). Catalysed by N-acetyltransferase 8: 100691576, 100693555, nat8 (100694594), 100703402, 109202228, 109202229.
- Glutathione => Glutathione disulfide. Protein dithiol + Glutathione disulfide <=> Protein disulfide + 2 Glutathione (R03915, EC 1.8.4.2). Catalysed by protein-disulfide reductase (glutathione): txndc12.
- Glutathione <=> Cys-Gly + 5-Oxoproline (R11861, EC 4.3.2.7). Catalysed by glutathione-specific gamma-glutamylcyclotransferase: chac1 (100699638), 100704429, chac2 (100710035).
- Glutathione => Glutathione disulfide. 2 Glutathione + ROOH <=> Glutathione disulfide + H2O + ROH (R12578, EC 1.11.1.27). Catalysed by peroxiredoxin 6: prdx6 (100703953), prdx6 (100706151).
- Spermidine => Spermine. S-Adenosylmethioninamine + Spermidine <=> 5'-Methylthioadenosine + Spermine (R02869, EC 2.5.1.22). Catalysed by spermine synthase: sms (100708530).
- Tryparedoxin => Tryparedoxin disulfide. 2'-Deoxyribonucleoside diphosphate + Tryparedoxin disulfide + H2O <=> Ribonucleoside diphosphate + Tryparedoxin (R08363, EC 1.17.4.1). Catalysed by ribonucleoside-diphosphate reductase subunit M1: 100694900, 100696561; ribonucleoside-diphosphate reductase subunit M2: 100698853, rrm2 (100699570), rrm2b (100710041).
- Trypanothione => Trypanothione disulfide. 2'-Deoxyribonucleoside diphosphate + Trypanothione disulfide + H2O <=> Ribonucleoside diphosphate + Trypanothione (R08364, EC 1.17.4.1). Catalysed by ribonucleoside-diphosphate reductase subunit M1: 100694900, 100696561; ribonucleoside-diphosphate reductase subunit M2: 100698853, rrm2, rrm2b.
- NADP+ => NADPH. Isocitrate + NADP+ <=> 2-Oxoglutarate + CO2 + NADPH + H+ (R00267, EC 1.1.1.42). Catalysed by isocitrate dehydrogenase: idh1 (100690661), 100702411, idh2 (100707874).
- NADP+ => NADPH. 6-Phospho-D-gluconate + NADP+ <=> D-Ribulose 5-phosphate + CO2 + NADPH + H+ (R01528, EC 1.1.1.44). Catalysed by 6-phosphogluconate dehydrogenase: pgd (100705056).
- NADP+ => NADPH. beta-D-Glucose 6-phosphate + NADP+ <=> D-Glucono-1,5-lactone 6-phosphate + NADPH + H+ (R02736, EC 1.1.1.363, 1.1.1.49). Catalysed by glucose-6-phosphate 1-dehydrogenase: g6pdh (100534544), g6pd (100703946).
- L-Ornithine => Putrescine. L-Ornithine <=> Putrescine + CO2 (R00670, EC 4.1.1.17). Catalysed by ornithine decarboxylase: 100692799, 100693074, odc1 (100694054).
- Putrescine => Spermidine. S-Adenosylmethioninamine + Putrescine <=> 5'-Methylthioadenosine + Spermidine (R01920, EC 2.5.1.16). Catalysed by spermidine synthase: srm (100697781).
- Cadaverine => Aminopropylcadaverine. S-Adenosylmethioninamine + Cadaverine <=> 5'-Methylthioadenosine + Aminopropylcadaverine (R08359, EC 2.5.1.16). Catalysed by spermidine synthase: srm.

Modules complete in this genome
- Glutathione biosynthesis, glutamate => glutathione (M00118)
